EIF5A hypusination in Torulaspora delbrueckii

Class: Protein modification. Proteins placed by automatic annotation (unreviewed entries).

Member: deoxyhypusine monooxygenase (EC 1.14.99.29). Genes: TDEL0F00400 (TDEL_0F00400, G8ZW57)
  [eIF5A protein]-deoxyhypusine + AH2 + O2 = [eIF5A protein]-hypusine + A + H2O [RHEA:14101]
